Arginine biosynthesis - Ruminococcus sp. SR1/5
KEGG pathway rum00220
Organism: Ruminococcus sp. SR1/5 (Prokaryotes > Bacteria > Clostridia > Ruminococcus)
The steps and any description are KEGG's general ones. This genome's genes are matched to them by orthology.
Class: Metabolism > Amino acid metabolism

Ornithine biosynthesis, glutamate => ornithine (module M00028, complete in this genome):
(1) L-Glutamate => N-Acetyl-L-glutamate. Acetyl-CoA + L-Glutamate <=> CoA + N-Acetyl-L-glutamate (R00259, EC 2.3.1.1). Catalysed by glutamate N-acetyltransferase / amino-acid N-acetyltransferase: CK1_21280; N-acetylglutamate synthase: CK1_16230.
(2) N-Acetyl-L-glutamate => N-Acetyl-L-glutamate 5-phosphate. ATP + N-Acetyl-L-glutamate <=> ADP + N-Acetyl-L-glutamate 5-phosphate (R02649, EC 2.7.2.8). Catalysed by acetylglutamate kinase: CK1_21270.
(3) N-Acetyl-L-glutamate 5-phosphate => N-Acetyl-L-glutamate 5-semialdehyde. N-Acetyl-L-glutamate 5-semialdehyde + Orthophosphate + NADP+ <=> N-Acetyl-L-glutamate 5-phosphate + NADPH + H+ (R03443, EC 1.2.1.38). Catalysed by N-acetyl-gamma-glutamyl-phosphate reductase: CK1_21290.
(4) N-Acetyl-L-glutamate 5-semialdehyde => N-Acetylornithine. N-Acetylornithine + 2-Oxoglutarate <=> N-Acetyl-L-glutamate 5-semialdehyde + L-Glutamate (R02283, EC 2.6.1.11). Catalysed by acetylornithine/N-succinyldiaminopimelate aminotransferase: CK1_21260.
(5) N-Acetylornithine <=> L-Ornithine. N-Acetylornithine + L-Glutamate <=> L-Ornithine + N-Acetyl-L-glutamate (R02282, EC 2.3.1.35). Catalysed by glutamate N-acetyltransferase / amino-acid N-acetyltransferase: CK1_21280.

Arginine biosynthesis, ornithine => arginine (module M00844, complete in this genome):
(1) Carbamoyl phosphate + L-Ornithine => L-Citrulline. Carbamoyl phosphate + L-Ornithine <=> Orthophosphate + L-Citrulline (R01398, EC 2.1.3.3). Catalysed by ornithine carbamoyltransferase: CK1_30330.
(2) L-Citrulline + L-Aspartate => N-(L-Arginino)succinate. ATP + L-Citrulline + L-Aspartate <=> AMP + Diphosphate + N-(L-Arginino)succinate (R01954, EC 6.3.4.5). Catalysed by argininosuccinate synthase: CK1_21300.
(3) N-(L-Arginino)succinate => L-Arginine + Fumarate. N-(L-Arginino)succinate <=> Fumarate + L-Arginine (R01086, EC 4.3.2.1). Catalysed by argininosuccinate lyase: CK1_17860.

Ornithine-ammonia cycle (module M00978, partly present):
(1) Ammonia => L-Glutamine. ATP + L-Glutamate + Ammonia <=> ADP + Orthophosphate + L-Glutamine (R00253, EC 6.3.1.2). Catalysed by glutamine synthetase: CK1_18140, CK1_18210, CK1_33440.
(2) L-Glutamine => Carbamoyl phosphate. 2 ATP + L-Glutamine + HCO3- + H2O <=> 2 ADP + Orthophosphate + L-Glutamate + Carbamoyl phosphate (R00575, EC 6.3.5.5). Catalysed by carbamoyl-phosphate synthase large subunit: CK1_38970; carbamoyl-phosphate synthase small subunit: CK1_38980.
(3) Carbamoyl phosphate => L-Citrulline. Reaction R01398 (CK1_30330), as in step 1 of module M00844.
(4) L-Citrulline => N-(L-Arginino)succinate. Reaction R01954 (CK1_21300), as in step 2 of module M00844.
(5) N-(L-Arginino)succinate => L-Arginine. Reaction R01086 (CK1_17860), as in step 3 of module M00844.
(6) L-Arginine => CO2 + Ammonia. Reaction R13308. No gene is listed for this step.

Further reactions:
Ammonia <=> Carbamoyl phosphate. ATP + Ammonia + HCO3- <=> ADP + Carbamoyl phosphate + H2O (R00150, EC 2.7.2.2). Catalysed by carbamate kinase: CK1_22800.
L-Glutamate <=> Ammonia. L-Glutamate + NADP+ + H2O <=> 2-Oxoglutarate + Ammonia + NADPH + H+ (R00248, EC 1.4.1.4). Catalysed by glutamate dehydrogenase (NADP+): CK1_01540.
L-Glutamine => Ammonia. L-Glutamine + H2O <=> L-Glutamate + Ammonia (R00256, EC 6.3.5.5). Catalysed by carbamoyl-phosphate synthase large subunit: CK1_38970; carbamoyl-phosphate synthase small subunit: CK1_38980.
2-Oxoglutarate => L-Glutamate. L-Alanine + 2-Oxoglutarate <=> Pyruvate + L-Glutamate (R00258, EC 2.6.1.2). Catalysed by alanine-synthesizing transaminase: CK1_01550.
2-Oxoglutarate => L-Glutamate. L-Aspartate + 2-Oxoglutarate <=> Oxaloacetate + L-Glutamate (R00355, EC 2.6.1.1). Catalysed by aspartate aminotransferase: CK1_24450.

Compounds on the reference map, across all species:
CO2; Ammonia; L-Glutamate; 2-Oxoglutarate; L-Aspartate; L-Arginine; L-Glutamine; L-Ornithine; Urea; Fumarate; Carbamoyl phosphate; HCO3-; L-Citrulline; N-Acetylornithine; N-Acetyl-L-glutamate; Urea-1-carboxylate; N-Acetyl-L-glutamate 5-semialdehyde; N-(L-Arginino)succinate; N-Acetyl-L-glutamate 5-phosphate; N-Acetyl-L-citrulline; LysW-L-glutamate; LysW-L-glutamyl 5-phosphate; LysW-L-glutamate 5-semialdehyde; LysW-L-ornithine

Modules complete in this genome:
Ornithine biosynthesis, glutamate => ornithine (M00028)
Arginine biosynthesis, ornithine => arginine (M00844)

Related pathways:
Citrate cycle (TCA cycle); Pyrimidine metabolism; Alanine, aspartate and glutamate metabolism; Arginine and proline metabolism; D-Amino acid metabolism; Nitrogen metabolism
